L-homocysteine biosynthesis in Caenimonas koreensis DSM 17982

Class: Amino-acid biosynthesis. Proteins placed by automatic annotation (unreviewed entries).

Sub-pathway: L-homocysteine from S-adenosyl-L-homocysteine
Step 1 of 1: adenosylhomocysteinase (EC 3.13.2.1). Genes: ahcY (GHT07_06985, A0A844B6L7)
  S-adenosyl-L-homocysteine + H2O = L-homocysteine + adenosine [RHEA:21708]
